Organism: Rhodanobacter spathiphylli B39. Proteins placed by automatic annotation (unreviewed entries).

Sub-pathway: 5-phospho-alpha-D-ribose 1-diphosphate from D-ribose 5-phosphate (route I)
Step 1 of 1: ribose-phosphate diphosphokinase (EC 2.7.6.1). Genes: prs (UU7_07348, I4W2S6)
  D-ribose 5-phosphate + ATP = 5-phospho-alpha-D-ribose 1-diphosphate + AMP + H(+) [RHEA:15609]

Pathway: 5-phospho-alpha-D-ribose 1-diphosphate biosynthesis (metabolic intermediate biosynthesis) in Rhodanobacter spathiphylli B39.
